D-glucarate degradation in Sphingobium terrigena

Class: Carbohydrate acid metabolism. Proteins placed by automatic annotation (unreviewed entries).

Sub-pathway: 2,5-dioxopentanoate from D-glucarate
Step 2 of 2: 5-dehydro-4-deoxyglucarate dehydratase (EC 4.2.1.41). Genes: kdgD (D0Z70_11445, A0A418YS15)
  5-dehydro-4-deoxy-D-glucarate + H(+) = 2,5-dioxopentanoate + CO2 + H2O [RHEA:24608]
